L-homocysteine biosynthesis in Mesonia algae

Class: Amino-acid biosynthesis. Proteins placed by automatic annotation (unreviewed entries).

Sub-pathway: L-homocysteine from S-adenosyl-L-homocysteine
Step 1 of 1: adenosylhomocysteinase (EC 3.13.2.1). Genes: ahcY (LX95_00262, A0A2W7IZ38)
  S-adenosyl-L-homocysteine + H2O = L-homocysteine + adenosine [RHEA:21708]
